MapMan bin: Phytohormone action > abscisic acid > perception and signalling > signal transducer (KEG)
Species: Schrenkiella parvula
Database: MapMan bin assignment (PLAZA 5.0)
Identifier: 11.1.2.4
Parent bin: Phytohormone action > abscisic acid > perception and signalling

Genes assigned to this bin (1):
- Sp6g30490
